Methylglyoxal degradation in Pseudoduganella guangdongensis

Class: Secondary metabolite metabolism. Proteins placed by automatic annotation (unreviewed entries).

Sub-pathway: (R)-lactate from methylglyoxal
Step 1 of 2: lactoylglutathione lyase (EC 4.4.1.5). Genes: gloA (GTP41_01000, A0A6N9HAZ6)
  (R)-S-lactoylglutathione = methylglyoxal + glutathione [RHEA:19069]
Step 2 of 2: hydroxyacylglutathione hydrolase (EC 3.1.2.6). Genes: gloB (GTP41_16685, A0A6N9HJP8)
  an S-(2-hydroxyacyl)glutathione + H2O = a 2-hydroxy carboxylate + glutathione + H(+) [RHEA:21864]
